Ethanolamine degradation in Acetobacter fabarum

Class: Amine and polyamine degradation. Proteins placed by automatic annotation (unreviewed entries).

Member: ethanolamine ammonia-lyase (EC 4.3.1.7). Genes: eutC (B8X00_08545, A0A269XXK7), eutB (B8X00_08540, A0A269XYU3)
  ethanolamine = acetaldehyde + NH4(+) [RHEA:15313]
